Organism: Lederbergia galactosidilytica. Proteins placed by automatic annotation (unreviewed entries).

Sub-pathway: adenosylcobalamin from cob(II)yrinate a,c-diamide
Step 2 of 7: corrinoid adenosyltransferase (EC 2.5.1.17). Genes: ABB05_02510 (A0A178A8P4)
  2 cob(II)alamin + reduced [electron-transfer flavoprotein] + 2 ATP = 2 adenosylcob(III)alamin + 2 triphosphate + oxidized [electron-transfer flavoprotein] + 3 H(+) [RHEA:28671]
  2 cob(II)yrinate a,c diamide + reduced [electron-transfer flavoprotein] + 2 ATP = 2 adenosylcob(III)yrinate a,c-diamide + 2 triphosphate + oxidized [electron-transfer flavoprotein] + 3 H(+) [RHEA:11528]

Pathway: adenosylcobalamin biosynthesis (cofactor biosynthesis) in Lederbergia galactosidilytica.
